Organism: Thermobrachium celere DSM 8682. Proteins placed by automatic annotation (unreviewed entries).

Sub-pathway: S-adenosylmethioninamine from S-adenosyl-L-methionine
Step 1 of 1: adenosylmethionine decarboxylase (EC 4.1.1.50). Genes: speD (TCEL_02104, R7RUB9)
  S-adenosyl-L-methionine + H(+) = S-adenosyl 3-(methylsulfanyl)propylamine + CO2 [RHEA:15981]

Pathway: S-adenosylmethioninamine biosynthesis (amine and polyamine biosynthesis) in Thermobrachium celere DSM 8682.
